Photosynthesis > photophosphorylation > photosystem II > LHC-II complex > component LHCb4
Schrenkiella parvula, MapMan bin assignment (PLAZA 5.0)

Identifier: 1.1.1.1.2
Parent bin: Photosynthesis > photophosphorylation > photosystem II > LHC-II complex

Genes assigned to this bin (3):
- Sp3g07330
- Sp4g22410
- Sp6g40810
